Organism: Physcomitrium patens
Source: MapMan bin assignment (PLAZA 5.0)

Biosynthesis (187):
LOC112272651, LOC112272699, LOC112273300, LOC112273301, LOC112273345, LOC112273460, LOC112273559, LOC112273620, LOC112273623, LOC112273855, LOC112273997, LOC112274142, LOC112274148, LOC112274328, LOC112274346, LOC112274636, LOC112274661, LOC112274716, LOC112275158, LOC112275206, LOC112275479, LOC112275488, LOC112275594, LOC112275723, LOC112275933,
LOC112276065, LOC112276080, LOC112276129, LOC112276132, LOC112276138, LOC112276163, LOC112276588, LOC112276724, LOC112276744, LOC112276750, LOC112276901, LOC112277097, LOC112277098, LOC112277420, LOC112277534, LOC112277775, LOC112277871, LOC112278323, LOC112278870, LOC112279186, LOC112279201, LOC112279561, LOC112280084, LOC112280210, LOC112280496,
LOC112280560, LOC112280575, LOC112280586, LOC112280653, LOC112280707, LOC112280915, LOC112281008, LOC112281412, LOC112281699, LOC112281707, LOC112281737, LOC112281814, LOC112281833, LOC112281883, LOC112282057, LOC112282104, LOC112282249, LOC112282327, LOC112282348, LOC112282753, LOC112282766, LOC112282879, LOC112282977, LOC112283191, LOC112283302,
LOC112283457, LOC112283729, LOC112283808, LOC112284082, LOC112284754, LOC112284905, LOC112284962, LOC112285115, LOC112285164, LOC112285193, LOC112285229, LOC112285293, LOC112285294, LOC112285349, LOC112285375, LOC112285741, LOC112285748, LOC112285985, LOC112286140, LOC112286250, LOC112286763, LOC112286843, LOC112286874, LOC112286967, LOC112287008,
LOC112287244, LOC112287353, LOC112287356, LOC112287370, LOC112287527, LOC112287654, LOC112287673, LOC112287860, LOC112288009, LOC112288072, LOC112288452, LOC112288744, LOC112288750, LOC112288761, LOC112288947, LOC112288975, LOC112289133, LOC112289182, LOC112289245, LOC112289302, LOC112290111, LOC112290151, LOC112290581, LOC112290599, LOC112290659,
LOC112290680, LOC112290785, LOC112290792, LOC112290862, LOC112291012, LOC112291221, LOC112291272, LOC112291323, LOC112291391, LOC112291421, LOC112291634, LOC112291731, LOC112291813, LOC112291955, LOC112292231, LOC112292457, LOC112292574, LOC112292645, LOC112292673, LOC112293059, LOC112293173, LOC112293496, LOC112293631, LOC112293910, LOC112294371,
LOC112294424, LOC112294445, LOC112294463, LOC112294809, LOC112294855, LOC112295027, LOC112295038, LOC112295280, LOC112295317, LOC112295490, LOC112295591, LOC112295651, LOC112296085, LOC112296097, Pp3c10_5790, Pp3c11_2820, Pp3c14_14170, Pp3c16_1480, Pp3c20_22440, Pp3c21_6120, Pp3c22_160, Pp3c23_21600, Pp3c24_7340, Pp3c24_7341, Pp3c26_12570,
Pp3c3_14200, Pp3c3_29280, Pp3c5_15490, Pp3c9_2740, Pp3s169_110, Pp3s30_940, Pp3s32_520, Pp3s34_420, Pp3s42_370, Pp3s46_240, Pp3s476_12, Pp3s476_16

Degradation (71):
- Pp3c22_9790
- LOC112288072 (branched-chain-amino-acid aminotransferase 3, chloroplastic)
- LOC112294855 (uncharacterized LOC112294855)
- LOC112290680 (methionine gamma-lyase)
- LOC112285332 (L-cysteine desulfhydrase)
- Pp3c2_8090
- LOC112284313 (uncharacterized LOC112284313)
- Pp3c15_18800
- LOC112276747 (urease accessory protein G)
- Pp3s58_320
- LOC112281945 (tryptophan decarboxylase 2)
- LOC112291053 (2-oxoadipate dioxygenase/decarboxylase, chloroplastic/amyloplastic)
- LOC112280560 (branched-chain-amino-acid aminotransferase 5, chloroplastic)
- LOC112295470 (methylcrotonoyl-CoA carboxylase subunit alpha, mitochondrial)
- LOC112286790 (thiosulfate/3-mercaptopyruvate sulfurtransferase 2)
- LOC112293951 (proline dehydrogenase 2, mitochondrial)
- LOC112286577 (threonine dehydratase biosynthetic, chloroplastic)
- LOC112284286 (lipoamide acyltransferase component of branched-chain alpha-keto acid dehydrogenase complex, mitochondrial)
- LOC112285965 (Phenylalanine 4-monooxygenase, chloroplastic)
- LOC112293512 (homogentisate 1,2-dioxygenase)
- LOC112278437 (alpha-aminoadipic semialdehyde synthase)
- LOC112282873 (arginase 1, mitochondrial)
- LOC112281805 (3-hydroxyisobutyryl-CoA hydrolase 1)
- LOC112292231 (uncharacterized LOC112292231)
- LOC112276142 (glyoxylate/succinic semialdehyde reductase 2, chloroplastic)
- LOC112284897 (uncharacterized LOC112284897)
- LOC112274005 (urease accessory protein F)
- LOC112278127 (D-2-hydroxyglutarate dehydrogenase, mitochondrial)
- LOC112283842 (L-cysteine desulfhydrase)
- LOC112281415 (putative low-specificity L-threonine aldolase 2)
- LOC112284577 (2-oxoisovalerate dehydrogenase subunit alpha 1, mitochondrial)
- LOC112292939 (3-hydroxyisobutyryl-CoA hydrolase 1)
- LOC112282133 (proline dehydrogenase 2, mitochondrial)
- LOC112294083 (glutathione S-transferase 2)
- LOC112289609 (urease accessory protein D)
- Pp3c26_10950
- LOC112284110 (vanillin aminotransferase)
- LOC112280879 (tryptophan decarboxylase 2)
- LOC112273565 (aromatic aminotransferase ISS1)
- LOC112284754 (methionine gamma-lyase)
- LOC112274147 (methylmalonate-semialdehyde dehydrogenase [acylating], mitochondrial)
- Pp3c22_9793
- LOC112293076 (electron transfer flavoprotein subunit beta, mitochondrial)
- LOC112292646 (electron transfer flavoprotein subunit alpha, mitochondrial)
- LOC112280007 (methylcrotonoyl-CoA carboxylase beta chain, mitochondrial)
- Pp3c3_14200
- LOC112276846 (uncharacterized LOC112276846)
- LOC112291634 (uncharacterized LOC112291634)
- Pp3s64_90
- LOC112294508 (dihydrolipoyl dehydrogenase, mitochondrial)
- LOC112285886 (gamma aminobutyrate transaminase 1, mitochondrial)
- LOC112292492 (persulfide dioxygenase ETHE1 homolog, mitochondrial)
- LOC112282856 (putative aldehyde dehydrogenase)
- LOC112288481 (uncharacterized LOC112288481)
- LOC112290128 (fumarylacetoacetase)
- LOC112273577 (2-oxoisovalerate dehydrogenase subunit beta 2, mitochondrial)
- LOC112279665 (putative 3-hydroxyisobutyrate dehydrogenase, mitochondrial)
- LOC112283934 (succinate-semialdehyde dehydrogenase, mitochondrial)
- LOC112293814 (putative enoyl-CoA hydratase 2, mitochondrial)
- LOC112280837 (fumarylacetoacetase)
- LOC112293992 (proline dehydrogenase 1, mitochondrial)
- Pp3c2_8099
- LOC112275582 (glyoxylate/succinic semialdehyde reductase 1)
- LOC112278063 (electron transfer flavoprotein-ubiquinone oxidoreductase, mitochondrial)
- Pp3s30_710
- LOC112286347 (persulfide dioxygenase ETHE1 homolog, mitochondrial)
- LOC112280792 (tryptophan decarboxylase 2)
- LOC112286814 (3-hydroxyisobutyryl-CoA hydrolase 1)
- Pp3s32_560
- LOC112293356 (isovaleryl-CoA dehydrogenase, mitochondrial)
- Pp3c26_10958

Racemization (4):
LOC112279042, Pp3s46_154, LOC112274487, LOC112295761

MapMan bin: Amino acid metabolism
Identifier: 4
Child terms with annotated genes: Amino acid metabolism > biosynthesis (187); Amino acid metabolism > degradation (71); Amino acid metabolism > amino acid racemization (4)
